Organism: Bordetella genomosp. 11. Proteins placed by automatic annotation (unreviewed entries).

Sub-pathway: L-homoserine from L-aspartate
Step 1 of 3: aspartate kinase (EC 2.7.2.4). Genes: CAL28_08305 (A0A261UC61)
  L-aspartate + ATP = 4-phospho-L-aspartate + ADP [RHEA:23776]
Step 2 of 3: aspartate-semialdehyde dehydrogenase (EC 1.2.1.11). Genes: asd (CAL28_10915, A0A261UDK0)
  L-aspartate 4-semialdehyde + phosphate + NADP(+) = 4-phospho-L-aspartate + NADPH + H(+) [RHEA:24284]

Sub-pathway: L-methionine from L-homocysteine (MetE route)
Step 1 of 1: 5-methyltetrahydropteroyltriglutamate--homocysteine S-methyltransferase (EC 2.1.1.14). Genes: metE (CAL28_10380, A0A261UEF4)
  5-methyltetrahydropteroyltri-L-glutamate + L-homocysteine = tetrahydropteroyltri-L-glutamate + L-methionine [RHEA:21196]

Sub-pathway: L-methionine from L-homocysteine (MetH route)
Step 1 of 1: methionine synthase (EC 2.1.1.13). Genes: CAL28_26105 (A0A261UMK9)
  (6S)-5-methyl-5,6,7,8-tetrahydrofolate + L-homocysteine = (6S)-5,6,7,8-tetrahydrofolate + L-methionine [RHEA:11172]

Sub-pathway: O-succinyl-L-homoserine from L-homoserine
Step 1 of 1: homoserine O-succinyltransferase (EC 2.3.1.46). Genes: metXS (CAL28_25920, A0A261URR7)
  L-homoserine + succinyl-CoA = O-succinyl-L-homoserine + CoA [RHEA:22008]

Not placed at a step:
Other members. Genes: CAL28_19155 (A0A261UKH2)

Pathway: L-methionine biosynthesis via de novo pathway (amino-acid biosynthesis) in Bordetella genomosp. 11.
